# glucagon signaling pathway

Organism: Mus musculus
Source: Rat Genome Database Pathway Ontology annotations
Evidence codes: ISO sequence orthology

Glucagon signaling responds to low levels of circulating glucose to stimulate its release. The action of glucagon signaling is counter-regulatory to the action of insulin and it plays an essential role in glucose homeostasis.

Genes annotated directly (5):
- Adcy5 (adenylate cyclase 5): ISO PMID:10894801; ISO PMID:17010343
- Adcy6 (adenylate cyclase 6): ISO PMID:10894801; ISO PMID:17010343
- Gcg (glucagon): ISO PMID:16929363
- Gcgr (glucagon receptor): ISO PMID:15687107; ISO PMID:17010343
- Gnas (GNAS complex locus): ISO PMID:15687107; ISO PMID:17010343

Identifier: PW:0000676
Parent terms: is a peptide and protein hormone signaling pathway; part of glucose homeostasis pathway
